A KEGG organism pathway
Organism: Paraurantiacibacter namhicola (Prokaryotes > Bacteria > Alphaproteobacteria > Paraurantiacibacter)
Genes are placed on KEGG's reference pathway by orthology. The organism may not use every step.

[Reactions]
* 2,5-Dichloro-carboxymethylenebut-2-en-4-olide => 2,5-Dichloro-4-oxohex-2-enedioate. 2,5-Dichloro-carboxymethylenebut-2-en-4-olide + H2O <=> 2,5-Dichloro-4-oxohex-2-enedioate (R06835, EC 3.1.1.45). Catalysed by carboxymethylenebutenolidase: clcD (A6F65_00424).
* cis-2-Chloro-4-carboxymethylenebut-2-en-1,4-olide => 2-Chloromaleylacetate. cis-2-Chloro-4-carboxymethylenebut-2-en-1,4-olide + H2O <=> 2-Chloromaleylacetate (R05511, EC 3.1.1.45). Catalysed by carboxymethylenebutenolidase: clcD.
* trans-4-Carboxymethylenebut-2-en-4-olide => 2-Maleylacetate. trans-4-Carboxymethylenebut-2-en-4-olide + H2O <=> 2-Maleylacetate (R06838, EC 3.1.1.45). Catalysed by carboxymethylenebutenolidase: clcD.
* cis-4-Carboxymethylenebut-2-en-4-olide => 2-Maleylacetate. cis-4-Carboxymethylenebut-2-en-4-olide + H2O <=> 2-Maleylacetate (R03893, EC 3.1.1.45). Catalysed by carboxymethylenebutenolidase: clcD.
* Protoanemonin => cis-Acetylacrylate. Protoanemonin + H2O <=> cis-Acetylacrylate (R05510, EC 3.1.1.45). Catalysed by carboxymethylenebutenolidase: clcD.
* 2,3,5-Trichlorodienelactone => 2,3,5-Trichloromaleylacetate. 2,3,5-Trichlorodienelactone + H2O <=> 2,3,5-Trichloromaleylacetate (R09136, EC 3.1.1.45). Catalysed by carboxymethylenebutenolidase: clcD.

Name of this pathway: Chlorocyclohexane and chlorobenzene degradation - Paraurantiacibacter namhicola
KEGG pathway anh00361
Class: Metabolism > Xenobiotics biodegradation and metabolism
